# Lipid metabolism > phytosterol biosynthesis > phytosterol C4-demethylation complex > methylsterol monooxygenase component SMO1

Organism: Davidia involucrata
Source: MapMan bin assignment (PLAZA 5.0)

Genes assigned to this bin (3):
- Dinv32374
- Dinv37756
- Dinv39070

Identifier: 5.5.2.1
Parent bin: Lipid metabolism > phytosterol biosynthesis > phytosterol C4-demethylation complex
